Organism: Streptomyces asoensis. Proteins placed by automatic annotation (unreviewed entries).

Member: cytochrome-c oxidase (EC 7.1.1.9). Genes: ctaD (G9272_13425, A0A6M4WNB4)
  4 Fe(II)-[cytochrome c] + O2 + 8 H(+)(in) = 4 Fe(III)-[cytochrome c] + 2 H2O + 4 H(+)(out) [RHEA:11436]

Pathway: oxidative phosphorylation (energy metabolism) in Streptomyces asoensis.
